Pentose phosphate pathway in Actinomadura litoris

Class: Carbohydrate degradation. Proteins placed by automatic annotation (unreviewed entries).

Sub-pathway: D-glyceraldehyde 3-phosphate and beta-D-fructose 6-phosphate from D-ribose 5-phosphate and D-xylulose 5-phosphate (non-oxidative stage)
Step 2 of 3: transaldolase (EC 2.2.1.2). Genes: tal (GNZ18_14350, A0A7K1L014)
  D-sedoheptulose 7-phosphate + D-glyceraldehyde 3-phosphate = D-erythrose 4-phosphate + beta-D-fructose 6-phosphate [RHEA:17053]

Sub-pathway: D-ribulose 5-phosphate from D-glucose 6-phosphate (oxidative stage)
Step 1 of 3: glucose-6-phosphate dehydrogenase (NADP(+)) (EC 1.1.1.49); glucose-6-phosphate dehydrogenase [NAD(P)(+)] (EC 1.1.1.363). Genes: zwf (GNZ18_14370, A0A7K1L0J4)
  D-glucose 6-phosphate + NADP(+) = 6-phospho-D-glucono-1,5-lactone + NADPH + H(+) [RHEA:15841]
Step 2 of 3: 6-phosphogluconolactonase (EC 3.1.1.31). Genes: pgl (GNZ18_15405, A0A7K1L0M5)
  6-phospho-D-glucono-1,5-lactone + H2O = 6-phospho-D-gluconate + H(+) [RHEA:12556]
Step 3 of 3: phosphogluconate dehydrogenase (NADP(+)-dependent, decarboxylating) (EC 1.1.1.44). Genes: gndA (GNZ18_21775, A0A7K1L466)
  6-phospho-D-gluconate + NADP(+) = D-ribulose 5-phosphate + CO2 + NADPH [RHEA:10116]
